Regulation of TP53 Activity through Phosphorylation

Organism: Plasmodium falciparum
Source: Reactome R-PFA-6804756; GO: regulation of signal transduction by p53 class mediator (GO:1901796)

Inferred computationally, by protein orthology, from the curated human pathway; names of forms and residue numbers follow that pathway's proteins.

Parent pathway: Regulation of TP53 Activity

References, PMID: 9733515, 11447225, 10435622, 10884347, 21317932, 10673500, 9843217, 11546806, 19965871, 15866171, 18490454, 17591690, 10570149, 9733514, 10673501, 14702041, 12393879, 11740489, 20959462, 10710310, 11780126, 9925639, 15053879, 17349958, 22611192, 12064478, 11551930, 12851404, 12914926, 11239457

Steps:

Reaction 1: CK2 binds FACT
Inputs: FACT complex + Casein kinase II
Outputs: CK2:FACT
Compartment: nucleoplasm
Where:
  FACT complex = complex of SUPT16H (PF3D7_0517400), SSRP1 (PF3D7_1441400)
  Casein kinase II = complex of 2 CSNK2B (PF3D7_1103700), CSN2KA dimer
  CSN2KA dimer = any of CSNK2A1 dimer, CSNK2A1:CSNK2A2, CSNK2A2 dimer
  CSNK2A1 dimer = complex of 2 CSNK2A1 homologue Q8IIR9
  CSNK2A1:CSNK2A2 = complex of Homologues of CSNK2A2, CSNK2A1 homologue Q8IIR9
  Homologues of CSNK2A2 = any of CSNK2A2 (PF3D7_0317200), CSNK2A2 homologue Q8IIR9
  CSNK2A2 dimer = complex of 2 Homologues of CSNK2A2
  CK2:FACT = complex of FACT complex, Casein kinase II
References, PMID: 12393879, 11239457

Genes (5): PF3D7_0317200, PF3D7_0517400, PF3D7_1103700, PF3D7_1441400, Q8IIR9